KBase model GCF_000195975.1: Pentose phosphate pathway
Organism: Parasynechococcus marenigrum WH 8102
12 reactions and 11 genes.
The model file names no subsystems; reactions are grouped by the subsystem or pathway that their identifiers have in BiGG, VMH, KEGG or MetaCyc, so a group may be only a fragment of its pathway.

1. 2-dehydro-3-deoxy-D-gluconate-6-phosphate D-glyceraldehyde-3-phosphate-lyase, EC 4.1.2.-, 4.1.2.14
   2-Keto-3-deoxy-6-phosphogluconate ⇌ Pyruvate + Glyceraldehyde3-phosphate  (cytosol)
   Genes: TX72_RS01540

2. sedoheptulose-7-phosphate:D-glyceraldehyde-3-phosphate glyceronetransferase, EC 2.2.1.2
   Glyceraldehyde3-phosphate + Sedoheptulose7-phosphate ⇌ D-fructose-6-phosphate + D-Erythrose4-phosphate  (cytosol)
   Genes: TX72_RS08865

3. 2-deoxy-D-ribose-5-phosphate acetaldehyde-lyase (D-glyceraldehyde-3-phosphate-forming), EC 4.1.2.4
   deoxyribose-5-phosphate ⇌ Acetaldehyde + Glyceraldehyde3-phosphate  (cytosol)
   Genes: TX72_RS03245

4. Sedoheptulose-7-phosphate:D-glyceraldehyde-3-phosphate glycolaldehyde transferase, EC 2.2.1.1
   Glyceraldehyde3-phosphate + Sedoheptulose7-phosphate ⇌ ribose-5-phosphate + D-Xylulose5-phosphate  (cytosol)
   Genes: TX72_RS00710

5. D-ribose-5-phosphate aldose-ketose-isomerase, EC 5.3.1.6
   ribose-5-phosphate ⇌ D-Ribulose5-phosphate  (cytosol)
   Genes: TX72_RS02970

6. D-Ribulose-5-phosphate 3-epimerase, EC 5.1.3.1
   D-Ribulose5-phosphate ⇌ D-Xylulose5-phosphate  (cytosol)
   Genes: TX72_RS05585

7. ATP:D-ribose 5-phosphotransferase, EC 2.7.1.15
   ATP + D-Ribose ⇌ ADP + H+ + ribose-5-phosphate  (cytosol)
   Genes: TX72_RS07800

8. ATP:D-ribose-5-phosphate diphosphotransferase, EC 2.7.6.1
   ATP + ribose-5-phosphate ⇌ AMP + H+ + PRPP  (cytosol)
   Genes: TX72_RS04810

9. Deoxyribokinase, EC 2.7.1.15
   ADP + H+ + deoxyribose-5-phosphate ⇌ ATP + Thyminose  (cytosol)
   Genes: TX72_RS07800

10. beta-D-Glucose-6-phosphate:NADP+ 1-oxoreductase, EC 1.1.1.49
   NADP + beta-D-Glucose 6-phosphate ⇌ NADPH + H+ + 6-phospho-D-glucono-1-5-lactone  (cytosol)
   Genes: TX72_RS03660

11. 6-Phospho-D-glucono-1,5-lactone lactonohydrolase, EC 3.1.1.31
   H2O + 6-phospho-D-glucono-1-5-lactone → H+ + 6-Phospho-D-gluconate  (cytosol)
   Genes: TX72_RS05610

12. 6-Phospho-D-gluconate:NADP+ 2-oxidoreductase (decarboxylating), EC 1.1.1.351, 1.1.1.44
   NADP + 6-Phospho-D-gluconate → NADPH + CO2 + D-Ribulose5-phosphate  (cytosol)
   Genes: TX72_RS05605

Genes: TX72_RS01540, TX72_RS02970, TX72_RS07800, TX72_RS05585, TX72_RS05610, TX72_RS08865, TX72_RS03245, TX72_RS04810, TX72_RS05605, TX72_RS00710, TX72_RS03660